A KEGG organism pathway
Organism: Thermosipho melanesiensis (Prokaryotes > Bacteria > Thermotogota > Thermosipho)
The steps and any description are KEGG's general ones. This genome's genes are matched to them by orthology.

Reaction sequence 1 (genes listed for only part of it)
Step 1: D-Glucose 1-phosphate => UDP-glucose. Reaction R00289. No gene is listed for this step.
Step 2: UDP-glucose => Amylose. Reaction R00292. No gene is listed for this step.
Step 3: From the substrate of step 1: D-Glucose 1-phosphate => ADP-glucose. ATP + D-Glucose 1-phosphate <=> Diphosphate + ADP-glucose (R00948, EC 2.7.7.27). Catalysed by glucose-1-phosphate adenylyltransferase: Tmel_0242, Tmel_0241.
Step 4: ADP-glucose => Amylose. ADP-glucose + Amylose <=> ADP + Amylose (R02421, EC 2.4.1.21). Catalysed by starch synthase: Tmel_0077.
Step 5: Amylose <=> Starch (R02110, EC 2.4.1.18). Catalysed by 1,4-alpha-glucan branching enzyme: Tmel_0339.

Reaction sequence 2
Step 1: Starch => D-Glucose 1-phosphate. Starch + Orthophosphate <=> Amylose + D-Glucose 1-phosphate (R02111, EC 2.4.1.1). Catalysed by glycogen phosphorylase: Tmel_1798; pullulanase: Tmel_0459.
Step 2: D-Glucose 1-phosphate <=> D-Glucose 6-phosphate (R08639, EC 5.4.2.2). Catalysed by phosphoglucomutase: Tmel_0757.

Further reactions
Starch => Maltodextrin. Starch + n H2O <=> (n+1) Maltodextrin (R11261, EC 3.2.1.68). Catalysed by isoamylase: Tmel_0548.
D-Glucose => D-Glucose 6-phosphate. ATP + D-Glucose <=> ADP + D-Glucose 6-phosphate (R00299, EC 2.7.1.2). Catalysed by glucokinase: Tmel_1141.
D-Glucose + ADP-glucose => alpha,alpha-Trehalose. ADP-glucose + D-Glucose <=> alpha,alpha-Trehalose + ADP (R08946, EC 2.4.1.245). Catalysed by trehalose synthase: Tmel_1821.
D-Glucose + UDP-glucose => alpha,alpha-Trehalose. UDP-glucose + D-Glucose <=> alpha,alpha-Trehalose + UDP (R11306, EC 2.4.1.245). Catalysed by trehalose synthase: Tmel_1821.
D-Glucose 6-phosphate <=> D-Fructose 6-phosphate (R00771, EC 5.3.1.9). Catalysed by glucose-6-phosphate isomerase: Tmel_1843.
Cellobiose => D-Glucose. Cellobiose + H2O <=> 2 D-Glucose (R00306, EC 3.2.1.21). Catalysed by beta-glucosidase: Tmel_1638.
Cellodextrin => Cellobiose + D-Glucose. Cellodextrin + (n-2) H2O <=> (n-2) D-Glucose + Cellobiose (R02887, EC 3.2.1.21). Catalysed by beta-glucosidase: Tmel_1638.
Starch <=> Dextrin + Maltose (R02112, EC 3.2.1.1, 3.2.1.133). Catalysed by alpha-amylase: Tmel_0736, Tmel_0770; cyclomaltodextrinase / maltogenic alpha-amylase / neopullulanase: Tmel_1580.
Maltose => D-Glucose. Maltose + H2O <=> 2 D-Glucose (R00028, EC 3.2.1.20). Catalysed by alpha-glucosidase: Tmel_1611.
Cyclomaltodextrin => Maltodextrin. Cyclomaltodextrin + H2O <=> Maltodextrin (R03122, EC 3.2.1.54). Catalysed by cyclomaltodextrinase / maltogenic alpha-amylase / neopullulanase: Tmel_1580.
Maltodextrin => Maltose. Maltodextrin + H2O <=> Maltose (R11262, EC 3.2.1.1, 3.2.1.133). Catalysed by alpha-amylase: Tmel_0736, Tmel_0770; cyclomaltodextrinase / maltogenic alpha-amylase / neopullulanase: Tmel_1580.
UDP-glucose => Sucrose 6'-phosphate. UDP-glucose + D-Fructose 6-phosphate <=> UDP + Sucrose 6'-phosphate (R00766, EC 2.4.1.14). Catalysed by sucrose-phosphate synthase: Tmel_0533.
Sucrose => D-Glucose + D-Fructose. Sucrose + H2O <=> D-Fructose + D-Glucose (R00801, EC 3.2.1.20). Catalysed by alpha-glucosidase: Tmel_1611.
D-Fructose => D-Fructose 6-phosphate. ATP + D-Fructose <=> ADP + D-Fructose 6-phosphate (R00760, EC 2.7.1.4). Catalysed by fructokinase: Tmel_0534.
beta-D-Glucoside => D-Glucose. beta-D-Glucoside + H2O <=> D-Glucose + ROH (R03527, EC 3.2.1.21). Catalysed by beta-glucosidase: Tmel_1638.

This pathway is Starch and sucrose metabolism - Thermosipho melanesiensis.
KEGG pathway tme00500
Class: Metabolism > Carbohydrate metabolism

Modules complete in this genome
Glycogen biosynthesis, glucose-1P => glycogen/starch (M00854)
